Dimethylallyl diphosphate biosynthesis in Paraburkholderia pallida

Class: Isoprenoid biosynthesis. Proteins placed by automatic annotation (unreviewed entries).

Sub-pathway: dimethylallyl diphosphate from (2E)-4-hydroxy-3-methylbutenyl diphosphate
Step 1 of 1: 4-hydroxy-3-methylbut-2-enyl diphosphate reductase (EC 1.17.7.4). Genes: ispH (E1956_24985, A0A4P7D1L1)
  isopentenyl diphosphate + 2 oxidized [2Fe-2S]-[ferredoxin] + H2O = (2E)-4-hydroxy-3-methylbut-2-enyl diphosphate + 2 reduced [2Fe-2S]-[ferredoxin] + 2 H(+) [RHEA:24488]
  dimethylallyl diphosphate + 2 oxidized [2Fe-2S]-[ferredoxin] + H2O = (2E)-4-hydroxy-3-methylbut-2-enyl diphosphate + 2 reduced [2Fe-2S]-[ferredoxin] + 2 H(+) [RHEA:24825]
Step 1 of 1: 4-hydroxy-3-methylbut-2-enyl diphosphate reductase (EC 1.17.7.4). Genes: ispH (E1956_06550, A0A4P7CM74)
  dimethylallyl diphosphate + 2 oxidized [2Fe-2S]-[ferredoxin] + H2O = (2E)-4-hydroxy-3-methylbut-2-enyl diphosphate + 2 reduced [2Fe-2S]-[ferredoxin] + 2 H(+) [RHEA:24825]
  isopentenyl diphosphate + 2 oxidized [2Fe-2S]-[ferredoxin] + H2O = (2E)-4-hydroxy-3-methylbut-2-enyl diphosphate + 2 reduced [2Fe-2S]-[ferredoxin] + 2 H(+) [RHEA:24488]

Sub-pathway: dimethylallyl diphosphate from isopentenyl diphosphate
Step 1 of 1: isopentenyl-diphosphate Delta-isomerase (EC 5.3.3.2). Genes: idi (E1956_29395, A0A4V1B028)
  isopentenyl diphosphate = dimethylallyl diphosphate [RHEA:23284]
